EMBL GEMs Cellulomonas iranensis NBRC 101100 JCM 18110: Amino Acid Metabolism
Organism: Cellulomonas iranensis NBRC 101100 JCM 18110
3 reactions and 5 genes.
The model file names no subsystems; reactions are grouped by the subsystem or pathway that their identifiers have in BiGG, VMH, KEGG or MetaCyc, so a group may be only a fragment of its pathway.

reaction | equation | compartment | EC | gene rule | PMID
L-alanine dehydrogenase | L-Alanine + H2O + NAD+ → H+ + NADH + Ammonium + Pyruvate | cytosol | 1.4.1.1 | WP_070320114.1 | -
Pyridoxal-5-phosphate synthase | Glyceraldehyde 3-phosphate + L-Glutamine + Alpha-D-Ribose 5-phosphate → L-Glutamate + H+ + 3 H2O + Phosphate + Pyridoxal 5'-phosphate | cytosol | - | WP_046528326.1 and WP_070319129.1 | -
Ornithine transacetylase | N2-Acetyl-L-ornithine + L-Glutamate ⇌ N-Acetyl-L-glutamate + Ornithine | cytosol | 2.3.1.35 | WP_070319926.1 or WP_082739993.1 | -

Genes: WP_070320114.1, WP_070319926.1, WP_082739993.1, WP_046528326.1, WP_070319129.1